A KEGG organism pathway
Organism: Candidatus Methanosuratincola verstraetei (Prokaryotes > Archaea > Thermoproteota > Methanosuratincola)
Derived from the reference map by orthology, which does not show that the pathway is active here.
Only part of this genome's gene assignments is listed here.

Genes:
ACO0C9_05325: 50S ribosomal protein L16 [K02866]
rpl12p (ACO0C9_02720): large subunit ribosomal protein L12 [K02869]
ACO0C9_02945: 50S ribosomal protein L15e [K02877]
ACO0C9_03135: 50S ribosomal protein L18e [K02883]
ACO0C9_03215: 50S ribosomal protein L19e [K02885]
rplX (ACO0C9_03250): large subunit ribosomal protein L24 [K02895]
rpmC (ACO0C9_03270): large subunit ribosomal protein L29 [K02904]
ACO0C9_03200: 50S ribosomal protein L30 [K02907]
ACO0C9_02895: 50S ribosomal protein L37ae [K02921]
rpl4p (ACO0C9_03300): large subunit ribosomal protein L4e [K02930]
ACO0C9_03145: 30S ribosomal protein S11 [K02948]
ACO0C9_03260: 30S ribosomal protein S17 [K02961]
rpsB (ACO0C9_03115): small subunit ribosomal protein S2 [K02967]
ACO0C9_03075: 30S ribosomal protein S28e [K02979]
ACO0C9_03150: 30S ribosomal protein S4 [K02986]
ACO0C9_03055: 30S ribosomal protein S6e [K02991]
ACO0C9_03125: 30S ribosomal protein S9 [K02996]

Name of this pathway: Ribosome - Candidatus Methanosuratincola verstraetei
KEGG pathway mvj03010
Class: Genetic Information Processing > Translation
